Sulfur metabolism - Listeria seeligeri
KEGG pathway lsg00920
Organism: Listeria seeligeri (Prokaryotes > Bacteria > Bacilli > Listeria)
The steps and any description are KEGG's general ones. This genome's genes are matched to them by orthology.
Class: Metabolism > Energy metabolism

Sulfur is an essential element for life and the metabolism of organic sulfur compounds plays an important role in the global sulfur cycle. Sulfur occurs in various oxidation states ranging from +6 in sulfate to -2 in sulfide (H2S). Sulfate reduction can occur in both an energy consuming assimilatory pathway and an energy producing dissimilatory pathway. The assimilatory pathway, which is found in a wide range of organisms, produces reduced sulfur compounds for the biosynthesis of S-containing amino acids and does not lead to direct excretion of sulfide. In the dissimilatory pathway, which is restricted to obligatory anaerobic bacterial and archaeal lineages, sulfate (or sulfur) is the terminal electron acceptor of the respiratory chain producing large quantities of inorganic sulfide. Both pathways start from the activation of sulfate by reaction with ATP to form adenylyl sulfate (APS). In the assimilatory pathway APS is converted to 3'-phosphoadenylyl sulfate (PAPS) and then reduced to sulfite, and sulfite is further reduced to sulfide by the assimilatory sulfite reductase. In the dissimilatory pathway APS is directly reduced to sulfite, and sulfite is further reduced to sulfide by the dissimilatory sulfite reductase. The capacity for oxidation of sulfur is quite widespread among bacteria and archaea, comprising phototrophs and chemolithoautotrophs. The SOX (sulfur-oxidation) system is a well-known sulfur oxidation pathway and is found in both photosynthetic and non-photosynthetic sulfur-oxidizing bacteria. Green sulfur bacteria and purple sulfur bacteria carry out anoxygenic photosynthesis with reduced sulfur compounds such as sulfide and elemental sulfur, as well as thiosulfate (in some species with the SOX system), as the electron donor for photoautotrophic growth. In some chemolithoautotrophic sulfur oxidizers (such as Thiobacillus denitrificans), it has been suggested that dissimilatory sulfur reduction enzymes operate in the reverse direction, forming a sulfur oxidation pathway from sulfite to APS and then to sulfate.

## Cysteine biosynthesis, serine => cysteine (module M00021, complete in this genome)
1. L-Serine => O-Acetyl-L-serine. L-Serine + Acetyl-CoA <=> O-Acetyl-L-serine + CoA (R00586, EC 2.3.1.30). Catalysed by serine O-acetyltransferase: cysE (lse_0223).
2. O-Acetyl-L-serine + Hydrogen sulfide => L-Cysteine. O-Acetyl-L-serine + Hydrogen sulfide <=> L-Cysteine + Acetate (R00897, EC 2.5.1.47). Catalysed by cysteine synthase: cysK (lse_0209).

## Further reactions
3'-Phosphoadenylyl sulfate => Adenylyl sulfate. 3'-Phosphoadenylyl sulfate + H2O <=> Adenylyl sulfate + Orthophosphate (R00508, EC 3.1.3.7). Catalysed by bifunctional oligoribonuclease and PAP phosphatase NrnA: lse_1490.
O-Succinyl-L-homoserine + Hydrogen sulfide => Succinate + L-Homocysteine. O-Succinyl-L-homoserine + Hydrogen sulfide <=> L-Homocysteine + Succinate (R01288, EC 2.5.1.48). Catalysed by cystathionine gamma-synthase: lse_1648.
L-Homoserine => O-Succinyl-L-homoserine. Succinyl-CoA + L-Homoserine <=> CoA + O-Succinyl-L-homoserine (R01777, EC 2.3.1.46). Catalysed by homoserine O-acetyltransferase/O-succinyltransferase: metX (lse_0504).
Alkanesulfonate => Sulfite. Alkanesulfonate + Reduced FMN + Oxygen <=> Aldehyde + FMN + Sulfite + H2O (R07210, EC 1.14.14.5). Catalysed by FMN reductase: lse_0855.
Methanesulfonic acid => Sulfite. Methanesulfonic acid + Reduced FMN + Oxygen <=> FMN + Sulfite + H2O + Formaldehyde (R10206, EC 1.14.14.34, 1.14.14.5). Catalysed by FMN reductase: lse_0855.

## Modules complete in this genome
Cysteine biosynthesis, serine => cysteine (M00021)
